Organism: Actinotignum schaalii CCUG 27420, genome GCF_000724605.1 (Actinomycetota); 1 of 17 orthologous groups of one pathway present.

- Ycf3, Photosystem I assembly protein Ycf3, contains TPR repeats (COG5713): FB03_RS05780 (WP_026428701.1, 160 aa)
Not found in this genome: PsaA (COG5701), PsaB (COG5702), PsaC (COG5703), PsaD (COG5704), PsaE (COG5705), PsaF (COG5706), PsaI (COG5707), PsaJ (COG5708), PsaK (COG5709), PsaL (COG5710), PsaM (COG5711), Ycf4 (COG5712), Ycf37 (COG5714), Ycf33 (COG5715), LHCA5 (COG5743), PsaX (COG5745)

Pathway or system: Photosystem I.
